# Photosynthesis > photophosphorylation > cytochrome b6/f complex > assembly > CCS cytochrome f/c6 maturation system (system II) > assembly factor (Ccs5/CcdA)

Organism: Beta vulgaris
Source: MapMan bin assignment (PLAZA 5.0)

Genes assigned to this bin (1):
- EL10Ac4g08059

Identifier: 1.1.2.9.2.3
Parent bin: Photosynthesis > photophosphorylation > cytochrome b6/f complex > assembly > CCS cytochrome f/c6 maturation system (system II)
